EMBL GEMs Epibacterium ulvae U95: Vitamins and Cofactor Biosynthesis
Organism: Epibacterium ulvae U95
4 reactions and 4 genes.
The model file names no subsystems; reactions are grouped by the subsystem or pathway that their identifiers have in BiGG, VMH, KEGG or MetaCyc, so a group may be only a fragment of its pathway.

reaction | equation | compartment | EC | gene rule | PMID
Acyl Carrier Protein Synthase | Coenzyme A + H2O => 2 H+ + Pantetheine 4'-phosphate + Adenosine 3',5'-bisphosphate | cytosol | 3.6.1.- | WP_090220889.1 | -
Oxygen Independent coproporphyrinogen-III oxidase | 2 S-Adenosyl-L-methionine + Coproporphyrinogen III + 2 Nicotinamide adenine dinucleotide phosphate - reduced + 2 Ferredoxin (oxidized form 4:2) => 2 CO2 + 2 5'-Deoxyadenosine + 2 H+ + 2 L-Methionine + 2 Nicotinamide adenine dinucleotide phosphate + Protoporphyrinogen IX + 2 Ferredoxin (reduced form 4:2) | cytosol | - | WP_090220905.1 | -
5,10-methylenetetrahydrofolate reductase (FADH2) | Flavin adenine dinucleotide reduced + H+ + 5,10-Methylenetetrahydrofolate => 5-Methyltetrahydrofolate + Flavin adenine dinucleotide oxidized | cytosol | 1.7.99.5 | WP_090217489.1 | -
Phosphopantothenate-cysteine ligase | D-4'-Phosphopantothenate + CTP + L-Cysteine => N-((R)-4-Phosphopantothenoyl)-L-cysteine + CDP + H+ + Phosphate | cytosol | 6.3.2.5 | WP_090220083.1 | -